Streptomycin biosynthesis - Lactobacillus mulieris
KEGG pathway lmul00521
Organism: Lactobacillus mulieris (Prokaryotes > Bacteria > Bacilli > Lactobacillus)
Derived from the reference map by orthology, which does not show that the pathway is active here.
Only part of this genome's gene assignments is listed here.
Class: Metabolism > Biosynthesis of other secondary metabolites

[Reactions]
- D-Glucose 1-phosphate <=> D-Glucose 6-phosphate (R08639, EC 5.4.2.2). Catalysed by phosphoglucomutase: PUW59_06670.
